One subsystem of AGORA2 Porphyromonas asaccharolytica PR426713P I, a genome-scale metabolic model of Porphyromonas asaccharolytica PR426713P I, version 2.01: 12 reactions and 14 genes.
Reactions are grouped by the subsystem they have in other AGORA2 strains.

1. ATP:5-hydroxymethyldeoxycytidylate phosphotransferase
   2-Deoxy-5-hydroxymethylcytidine-5-diphosphate + ADP ⇌ 2-Deoxy-5-hydroxymethylcytidine 5-phosphate + ATP  (cytoplasm)
   Genes: WP_004330970.1

2. dCMP deaminase irreversible
   dCMP + Water + proton → dUMP + Ammonium  (cytoplasm)
   Genes: HMPREF9294_RS01985

3. 5-Nucleotidase (dUMP), EC 3.1.3.5, 3.1.3.89
   dUMP + Water → Deoxyuridine + hydrogenphosphate  (cytoplasm)
   Genes: HMPREF9294_RS06825 or HMPREF9294_RS01270 or HMPREF9294_RS01215

4. dCTP aminohydrolase (dUMP-forming)
   dCTP + 2 Water → dUMP + Ammonium + Diphosphate  (cytoplasm)
   Genes: WP_004331719.1 or HMPREF9294_RS07450

5. NAD dependent dihydoorotic acid dehydrogenase
   (S)-dihydroorotate + Nicotinamide adenine dinucleotide → proton + Nicotinamide adenine dinucleotide - reduced + Orotate  (cytoplasm)
   Genes: 910312.3.1347_10.peg or 910312.3.1348_11.peg

6. DUTP Diphosphatase, EC 3.6.1.-, 3.6.1.23, 3.6.1.9
   dUTP + Water → dUMP + proton + Diphosphate  (cytoplasm)
   Genes: WP_004330378.1 or HMPREF9294_RS00515 or HMPREF9294_RS08155

7. 5-Nucleotidase (UMP), EC 3.1.3.5
   Water + UMP → hydrogenphosphate + Uridine  (cytoplasm)
   Genes: HMPREF9294_RS06825 or HMPREF9294_RS01270

8. 5-Nucleotidase (dCMP), EC 3.1.3.5, 3.1.3.89
   dCMP + Water → Deoxycytidine + hydrogenphosphate  (cytoplasm)
   Genes: HMPREF9294_RS06825 or HMPREF9294_RS01270

9. Deoxycytidine Deaminase, EC 3.5.4.5
   Deoxycytidine + Water + proton → Deoxyuridine + Ammonium  (cytoplasm)
   Genes: WP_004331719.1 or HMPREF9294_RS07450 or WP_004331140.1 or HMPREF9294_RS04260

10. 5-Nucleotidase (CMP), EC 3.1.3.5, 3.1.3.91
   CMP + Water → Cytidine + hydrogenphosphate  (cytoplasm)
   Genes: HMPREF9294_RS01270 or HMPREF9294_RS06825

11. Cytidine Deaminase, EC 3.5.4.5
   Cytidine + Water + proton → Ammonium + Uridine  (cytoplasm)
   Genes: WP_004331719.1 or HMPREF9294_RS07450 or HMPREF9294_RS04260 or WP_004331140.1

12. 5-Nucleotidase (dTMP), EC 3.1.3.35, 3.1.3.5, 3.1.3.89
   dTMP + Water → hydrogenphosphate + Thymidine  (cytoplasm)
   Genes: HMPREF9294_RS01270 or HMPREF9294_RS06825

Genes: WP_004330970.1, WP_004331719.1, HMPREF9294_RS07450, HMPREF9294_RS04260, WP_004331140.1, HMPREF9294_RS01985, 910312.3.1347_10.peg, 910312.3.1348_11.peg, WP_004330378.1, HMPREF9294_RS00515, HMPREF9294_RS08155, HMPREF9294_RS06825, HMPREF9294_RS01270, HMPREF9294_RS01215

Subsystem: Pyrimidine catabolism